DTDP-L-rhamnose biosynthesis in Ectothiorhodospira haloalkaliphila

Class: Carbohydrate biosynthesis. Proteins placed by automatic annotation (unreviewed entries).

Member: dTDP-4-dehydrorhamnose 3,5-epimerase (EC 5.1.3.13). Genes: M911_07735 (W8KH08), M911_12005 (W8KRY5)
  dTDP-4-dehydro-6-deoxy-alpha-D-glucose = dTDP-4-dehydro-beta-L-rhamnose [RHEA:16969]
Member: dTDP-4-dehydrorhamnose reductase (EC 1.1.1.133). Genes: M911_12060 (W8KW34)
  dTDP-beta-L-rhamnose + NADP(+) = dTDP-4-dehydro-beta-L-rhamnose + NADPH + H(+) [RHEA:21796]
